S-adenosyl-L-methionine biosynthesis in Methylobacterium currus

Class: Amino-acid biosynthesis. Proteins placed by automatic annotation (unreviewed entries).

Sub-pathway: S-adenosyl-L-methionine from L-methionine
Step 1 of 1: methionine adenosyltransferase (EC 2.5.1.6). Genes: metK (DA075_22670, A0A2R4WPC7)
  L-methionine + ATP + H2O = S-adenosyl-L-methionine + phosphate + diphosphate [RHEA:21080]
